Tyrosine metabolism in Arenibacter algicola SMS7
Subsystem of EMBL GEMs Arenibacter algicola SMS7, a genome-scale metabolic model of Arenibacter algicola SMS7. It holds 6 reactions and 5 genes.
The model file names no subsystems; reactions are grouped by the subsystem or pathway that their identifiers have in BiGG, VMH, KEGG or MetaCyc, so a group may be only a fragment of its pathway.

1. 4 Hydroxyphenylpyruvateoxygen oxidoreductase, EC 1.13.11.27
   3-(4-Hydroxyphenyl)pyruvate + O2 -> CO2 + Homogentisate  (cytosol)
   Genes: WP_093977465.1

2. Homogentisateoxygen 1 2 oxidoreductase  decyclizing, EC 1.13.11.5
   O2 + Homogentisate -> H+ + 4 Maleylacetoacetate  (cytosol)
   Genes: WP_093978310.1

3. Maleylacetoacetate isomerase, EC 5.2.1.2
   4 Maleylacetoacetate -> 4 Fumarylacetoacetate  (cytosol)

4. Fumarylacetoacetase, EC 3.7.1.2
   H2O + 4 Fumarylacetoacetate -> Acetoacetate + Fumarate + H+  (cytosol)
   Genes: WP_093980178.1

5. 2-hydroxyhepta-2,4-diene-1,7-dioate isomerase
   2-Hydroxyhepta-2-4-dienedioate <-> 2-Oxohept-3-ene-1,7-dioate  (cytosol)
   Genes: WP_093977989.1

6. 2-oxo-hept-3-ene-1,7-dioate hydratase, EC 4.2.1.-
   H2O + 2-Oxohept-3-ene-1,7-dioate -> 2,4-Dihydroxyhept-2-enedioate  (cytosol)
   Genes: WP_093979431.1

Genes: WP_093977465.1, WP_093980178.1, WP_093978310.1, WP_093977989.1, WP_093979431.1